A KEGG organism pathway
Organism: Yokenella regensburgei (Prokaryotes > Bacteria > Enterobacteria > Yokenella)
Projected from a reference pathway through KEGG orthologs, so not all of it need apply to this organism.

## Reactions
Propenoyl-CoA <=> 3-Hydroxypropionyl-CoA. 3-Hydroxypropionyl-CoA <=> Propenoyl-CoA + H2O (R03045, EC 4.2.1.17). Catalysed by enoyl-CoA hydratase: HEC60_05165; 3-hydroxyacyl-CoA dehydrogenase / enoyl-CoA hydratase / 3-hydroxybutyryl-CoA epimerase: fadJ (HEC60_11105); 3-hydroxyacyl-CoA dehydrogenase / enoyl-CoA hydratase / 3-hydroxybutyryl-CoA epimerase / enoyl-CoA isomerase: fadB (HEC60_18955).
3-Oxopropanoate => Acetyl-CoA. 3-Oxopropanoate + CoA + NAD+ <=> Acetyl-CoA + CO2 + NADH + H+ (R00705, EC 1.2.1.18, 1.2.1.27). Catalysed by malonate-semialdehyde dehydrogenase (acetylating) / methylmalonate-semialdehyde dehydrogenase: HEC60_12935.
3-Oxopropanoate => Acetyl-CoA. 3-Oxopropanoate + CoA + NADP+ <=> Acetyl-CoA + CO2 + NADPH + H+ (R00706, EC 1.2.1.18). Catalysed by malonate-semialdehyde dehydrogenase (acetylating) / methylmalonate-semialdehyde dehydrogenase: HEC60_12935.
(R)-Methylmalonyl-CoA <=> Succinyl-CoA (R00833, EC 5.4.99.2). Catalysed by methylmalonyl-CoA mutase: scpA (HEC60_14075).
(Z)-But-2-ene-1,2,3-tricarboxylate <=> (2S,3R)-3-Hydroxybutane-1,2,3-tricarboxylate. (2S,3R)-3-Hydroxybutane-1,2,3-tricarboxylate <=> (Z)-But-2-ene-1,2,3-tricarboxylate + H2O (R04425, EC 4.2.1.99). Catalysed by aconitate hydratase 2 / 2-methylisocitrate dehydratase: acnB (HEC60_21785); aconitate hydratase A / 2-methylisocitrate dehydratase: acnA (HEC60_04700).
(2S,3R)-3-Hydroxybutane-1,2,3-tricarboxylate <=> Succinate. (2S,3R)-3-Hydroxybutane-1,2,3-tricarboxylate <=> Pyruvate + Succinate (R00409, EC 4.1.3.30). Catalysed by isocitrate/methylisocitrate lyase: aceA (HEC60_19210).
Propanoyl-CoA <=> Propionyladenylate. Propionyladenylate + CoA <=> AMP + Propanoyl-CoA (R00926, EC 6.2.1.1). Catalysed by acetyl-CoA synthetase: acs (HEC60_19495).
Propionyladenylate <=> Propanoate. ATP + Propanoate <=> Diphosphate + Propionyladenylate (R01354, EC 6.2.1.1). Catalysed by acetyl-CoA synthetase: acs.
Propanoyl phosphate <=> Propanoyl-CoA. Propanoyl-CoA + Orthophosphate <=> Propanoyl phosphate + CoA (R00921, EC 2.3.1.8). Catalysed by phosphate acetyltransferase: pta (HEC60_10835); putative phosphotransacetylase: HEC60_11565.
Propanoyl-CoA => Succinyl-CoA. Propanoyl-CoA + Succinate <=> Succinyl-CoA + Propanoate (R11773, EC 2.8.3.27). Catalysed by propionyl-CoA:succinyl-CoA transferase: HEC60_14090.
2-Oxobutanoate <=> Propanoyl-CoA. 2-Oxobutanoate + CoA <=> Propanoyl-CoA + Formate (R06987, EC 2.3.1.54). Catalysed by formate C-acetyltransferase: pflB (HEC60_01670), pflB (HEC60_15100).
Enzyme N6-(dihydrolipoyl)lysine => Enzyme N6-(lipoyl)lysine. Enzyme N6-(dihydrolipoyl)lysine + NAD+ <=> Enzyme N6-(lipoyl)lysine + NADH + H+ (R07618, EC 1.8.1.4). Catalysed by dihydrolipoyl dehydrogenase: lpdA (HEC60_21765).
Propanoate <=> Propanoyl phosphate. ATP + Propanoate <=> ADP + Propanoyl phosphate (R01353, EC 2.7.2.1, 2.7.2.15). Catalysed by acetate kinase: ackA (HEC60_10830); propionate kinase: tdcD (HEC60_15105).
Propenoyl-CoA => Propanoyl-CoA. Propanoyl-CoA + NADP+ <=> Propenoyl-CoA + NADPH + H+ (R00919, EC 1.3.1.-). Catalysed by acrylyl-CoA reductase (NADPH): HEC60_06550, HEC60_15745.
beta-Alanine <=> 3-Oxopropanoate. beta-Alanine + 2-Oxoglutarate <=> 3-Oxopropanoate + L-Glutamate (R00908, EC 2.6.1.19). Catalysed by 4-aminobutyrate aminotransferase: HEC60_16650.
Acetyl-CoA => Malonyl-CoA. ATP + Acetyl-CoA + HCO3- <=> ADP + Orthophosphate + Malonyl-CoA (R00742, EC 6.4.1.2). Catalysed by acetyl-CoA carboxylase, biotin carboxylase subunit: accC (HEC60_15770); acetyl-CoA carboxylase carboxyl transferase subunit alpha: accA (HEC60_22065); acetyl-CoA carboxylase carboxyl transferase subunit beta: accD (HEC60_10995); acetyl-CoA carboxylase biotin carboxyl carrier protein: accB (HEC60_15765).
(S)-Methylmalonyl-CoA => Propanoyl-CoA. (S)-Methylmalonyl-CoA <=> Propanoyl-CoA + CO2 (R00923, EC 4.1.1.-). Catalysed by methylmalonyl-CoA decarboxylase: scpB (HEC60_14085).
(S)-Methylmalonate semialdehyde => Propanoyl-CoA. (S)-Methylmalonate semialdehyde + CoA + NAD+ <=> Propanoyl-CoA + CO2 + NADH + H+ (R00935, EC 1.2.1.27). Catalysed by malonate-semialdehyde dehydrogenase (acetylating) / methylmalonate-semialdehyde dehydrogenase: HEC60_12935.
Succinate <=> Succinyl-CoA. ATP + Succinate + CoA <=> ADP + Orthophosphate + Succinyl-CoA (R00405, EC 6.2.1.5). Catalysed by succinyl-CoA synthetase alpha subunit: sucD (HEC60_00765); succinyl-CoA synthetase beta subunit: sucC (HEC60_00760).
Glycerone phosphate => Methylglyoxal. Glycerone phosphate <=> Methylglyoxal + Orthophosphate (R01016, EC 4.2.3.3). Catalysed by methylglyoxal synthase: mgsA (HEC60_01950).
Methylglyoxal => Hydroxyacetone. Methylglyoxal + NADPH + H+ <=> Hydroxyacetone + NADP+ (R02528, EC 1.1.1.-). Catalysed by NADP-dependent alcohol dehydrogenase: yqhD (HEC60_14600).
Methylglyoxal => Hydroxyacetone. Methylglyoxal + NADH + H+ <=> Hydroxyacetone + NAD+ (R10718, EC 1.1.1.-). Catalysed by methylglyoxal reductase: HEC60_04060.

## Compounds on the reference map, across all species
Acetyl-CoA; Oxaloacetate; Succinate; Thiamin diphosphate; Malonyl-CoA; Succinyl-CoA; beta-Alanine; Propanoyl-CoA; 2-Oxobutanoate; Glycerone phosphate; Propanoate; (S)-Lactate; 3-Oxopropanoate; (S)-Lactaldehyde; Propanal; Acrylic acid; Methylglyoxal; Propane-1,2-diol; (S)-Methylmalonyl-CoA; Propynoate; Lactoyl-CoA; Propenoyl-CoA; 3-Hydroxypropanoate; (R)-Methylmalonyl-CoA; Methylmalonate; 2-Methylcitrate; beta-Alanyl-CoA; Propanoyl phosphate; (Z)-But-2-ene-1,2,3-tricarboxylate; (2S,3R)-3-Hydroxybutane-1,2,3-tricarboxylate; Hydroxyacetone; 3-Hydroxypropionyl-CoA; Propane-1-ol; Propionyladenylate; 2-Hydroxybutanoic acid; 3-Oxopropionyl-CoA; (S)-Methylmalonate semialdehyde; Enzyme N6-(lipoyl)lysine; Enzyme N6-(dihydrolipoyl)lysine; 2-(alpha-Hydroxypropyl)thiamine diphosphate; Enzyme N6-(S-propyldihydrolipoyl)lysine; 2-Methyl-trans-aconitate

Name of this pathway: Propanoate metabolism - Yokenella regensburgei
KEGG pathway yre00640
Class: Metabolism > Carbohydrate metabolism

## Related pathways
Glycolysis / Gluconeogenesis; Citrate cycle (TCA cycle); Glycine, serine and threonine metabolism; Cysteine and methionine metabolism; Valine, leucine and isoleucine degradation; beta-Alanine metabolism; Pyruvate metabolism; C5-Branched dibasic acid metabolism; Pantothenate and CoA biosynthesis
